# Protein modification > cysteine disulfide formation > endoplasmic reticulum > protein disulfide isomerase (PDI-S)

Organism: Citrus clementina
Source: MapMan bin assignment (PLAZA 5.0)

Genes assigned to this bin (1):
- LOC18049113 (protein disulfide-isomerase like 2-1)

Identifier: 18.12.1.6
Parent bin: Protein modification > cysteine disulfide formation > endoplasmic reticulum
